Organism: Penicillium oxalicum 114-2. Proteins placed by automatic annotation (unreviewed entries).

Member: gluconokinase (EC 2.7.1.12). Genes: PDE_08538 (S7ZXR4)
  D-gluconate + ATP = 6-phospho-D-gluconate + ADP + H(+) [RHEA:19433]

Pathway: D-gluconate degradation (carbohydrate acid metabolism) in Penicillium oxalicum 114-2.
